# Cell wall organisation > cutin and suberin

Organism: Salvia bowleyana
Source: MapMan bin assignment (PLAZA 5.0)

Cell wall organisation > cutin and suberin > cuticular lipid formation (35):
- SalBow4G0212
- SalBow5G3122
- SalBow6G1244
- SalBow3G3716
- SalBow6G0496
- SalBow6G2383
- SalBow5G4332
- SalBow4G0602
- SalBow6G3054
- SalBow7G4460
- SalBow1G2145
- SalBow5G0244
- SalBow6G1489
- SalBow6G4140
- SalBow6G6310
- SalBow3G1918
- SalBow1G4207
- SalBow5G5192
- SalBow6G5842
- SalBow5G1391
- SalBow1G4875
- SalBow2G0776
- SalBow2G0036
- SalBow3G3402
- SalBow3G3358
- SalBow3G1414
- SalBow5G3859
- SalBow6G5535
- SalBow6G7215
- SalBow5G3251
- SalBow4G0192
- SalBow4G1504
- SalBow5G3670
- SalBow5G4933
- SalBow5G3156

Cell wall organisation > cutin and suberin > alkyl-hydrocinnamate biosynthesis (2):
SalBow2G2028, SalBow5G0397

Cell wall organisation > cutin and suberin > biosynthesis regulation (5):
- SalBow2G1659
- SalBow2G3121
- SalBow4G0937
- SalBow6G0127
- SalBow6G0540

Cell wall organisation > cutin and suberin > export (7):
SalBow1G0734 SalBow1G8181 SalBow2G0552 SalBow2G1054 SalBow2G1154 SalBow5G0087 SalBow6G4985

Cell wall organisation > cutin and suberin > cutin polyester biosynthesis (4):
- SalBow1G0057
- SalBow6G6431
- SalBow6G3456
- SalBow4G1904

Identifier: 21.9
Parent bin: Cell wall organisation
Child terms with annotated genes: Cell wall organisation > cutin and suberin > cuticular lipid formation (35); Cell wall organisation > cutin and suberin > alkyl-hydrocinnamate biosynthesis (2); Cell wall organisation > cutin and suberin > biosynthesis regulation (5); Cell wall organisation > cutin and suberin > export (7); Cell wall organisation > cutin and suberin > cutin polyester biosynthesis (4)
